Transport, periplasmatic in Oligella urethralis DSM 7531 (part 2 of 2)
Subsystem of AGORA2 Oligella urethralis DSM 7531, a genome-scale metabolic model of Oligella urethralis DSM 7531, version 2.01. It holds 245 reactions.
Reactions are grouped by the subsystem they have in other AGORA2 strains.

- H2O [extracellular] <=> H2O [periplasm]. Water diffusion extracellular to periplasm, no gene assigned.
- H2O [periplasm] <=> H2O [cytoplasm]. H2O Transport via Diffusion, periplasmatic, no gene assigned.
- hexanesulfonate [extracellular] <=> hexanesulfonate [periplasm]. hexanesulfonate diffusion extracellular to periplasm, no gene assigned.
- ATP [cytoplasm] + H2O [cytoplasm] + hexanesulfonate [periplasm] => ADP [cytoplasm] + H+ [cytoplasm] + hexanesulfonate [cytoplasm] + phosphate [cytoplasm]. hexanesulfonate transport via ABC system, periplasmatic, no gene assigned.
- ATP [cytoplasm] + H2O [cytoplasm] + Hg2+ [cytoplasm] => ADP [cytoplasm] + H+ [cytoplasm] + Hg2+ [periplasm] + phosphate [cytoplasm]. Mercury (Hg+2) ABC transporter, periplasmatic, no gene assigned.
- Hg2+ [extracellular] <=> Hg2+ [periplasm]. Hg2+ diffusion extracellular to periplasm, no gene assigned.
- L-histidine [extracellular] <=> L-histidine [periplasm]. L-histidine diffusion extracellular to periplasm, no gene assigned.
- ATP [cytoplasm] + H2O [cytoplasm] + L-histidine [periplasm] => ADP [cytoplasm] + H+ [cytoplasm] + L-histidine [cytoplasm] + phosphate [cytoplasm]. L-histidine transport via ABC system, periplasmatic (EC 3.6.3.21), no gene assigned.
- Hypoxanthine [extracellular] <=> Hypoxanthine [periplasm]. Hypoxanthine diffusion extracellular to periplasm, no gene assigned.
- Hypoxanthine [periplasm] <=> Hypoxanthine [cytoplasm]. Hypoxanthine Transport, periplasmatic, no gene assigned.
- H+ [extracellular] <=> H+ [periplasm]. proton diffusion extracellular to periplasm, no gene assigned.
- L-isoleucine [extracellular] <=> L-isoleucine [periplasm]. L-isoleucine diffusion extracellular to periplasm, no gene assigned.
- ATP [cytoplasm] + H2O [cytoplasm] + L-isoleucine [periplasm] => ADP [cytoplasm] + H+ [cytoplasm] + L-isoleucine [cytoplasm] + phosphate [cytoplasm]. L-isoleucine transport via ABC system, periplasmatic, no gene assigned.
- H+ [periplasm] + L-isoleucine [periplasm] <=> H+ [cytoplasm] + L-isoleucine [cytoplasm]. L-isoleucine reversible transport via proton symport, periplasmatic, no gene assigned.
- Isethionic acid [extracellular] <=> Isethionic acid [periplasm]. Isethionic acid diffusion extracellular to periplasm, no gene assigned.
- ATP [cytoplasm] + H2O [cytoplasm] + Isethionic acid [periplasm] => ADP [cytoplasm] + H+ [cytoplasm] + Isethionic acid [cytoplasm] + phosphate [cytoplasm]. isethionate transport via ABC system, periplasmatic, no gene assigned.
- potassium [extracellular] <=> potassium [periplasm]. potassium diffusion extracellular to periplasm, no gene assigned.
- potassium [periplasm] <=> potassium [cytoplasm]. potassium transport via uniport reversible (facilitated diffusion), periplasmatic, no gene assigned.
- H+ [periplasm] + potassium [cytoplasm] => H+ [cytoplasm] + potassium [periplasm]. potassium proton antiporter irreversible, periplasmatic, no gene assigned.
- D-lactate [extracellular] <=> D-lactate [periplasm]. D-lactate diffusion extracellular to periplasm, no gene assigned.
- H+ [periplasm] + D-lactate [periplasm] <=> H+ [cytoplasm] + D-lactate [cytoplasm]. D-Lactate Transport via Proton Symport, periplasmatic, no gene assigned.
- L-lactate [extracellular] <=> L-lactate [periplasm]. L-lactate diffusion extracellular to periplasm, no gene assigned.
- H+ [periplasm] + L-lactate [periplasm] <=> H+ [cytoplasm] + L-lactate [cytoplasm]. L-Lactate Reversible Transport via Proton Symport, periplasmatic, no gene assigned.
- L-cysteate(1-) [extracellular] <=> L-cysteate(1-) [periplasm]. L-cysteate(1-) diffusion extracellular to periplasm, no gene assigned.
- L-cysteate(1-) [periplasm] + ATP [cytoplasm] + H2O [cytoplasm] => L-cysteate(1-) [cytoplasm] + ADP [cytoplasm] + H+ [cytoplasm] + phosphate [cytoplasm]. L-cysteate transport via ABC system, periplasmatic, no gene assigned.
- L-leucine [extracellular] <=> L-leucine [periplasm]. L-leucine diffusion extracellular to periplasm, no gene assigned.
- ATP [cytoplasm] + H2O [cytoplasm] + L-leucine [periplasm] => ADP [cytoplasm] + H+ [cytoplasm] + L-leucine [cytoplasm] + phosphate [cytoplasm]. L-leucine transport via ABC system, periplasmatic, no gene assigned.
- H+ [periplasm] + L-leucine [periplasm] <=> H+ [cytoplasm] + L-leucine [cytoplasm]. L-leucine reversible transport via proton symport, periplasmatic, no gene assigned.
- L-lysine [extracellular] <=> L-lysine [periplasm]. L-lysine diffusion extracellular to periplasm, no gene assigned.
- ATP [cytoplasm] + H2O [cytoplasm] + L-lysine [periplasm] => ADP [cytoplasm] + H+ [cytoplasm] + L-lysine [cytoplasm] + phosphate [cytoplasm]. L-lysine transport via ABC system, periplasmatic (EC 3.6.3.21), no gene assigned.
- Maltose [extracellular] <=> Maltose [periplasm]. Maltose diffusion extracellular to periplasm, no gene assigned.
- Maltose [periplasm] + Phosphoenolpyruvate [cytoplasm] => Maltose 6-phosphate [cytoplasm] + Pyruvate [cytoplasm]. maltose transport via PEP:Pyr PTS, periplasmatic, no gene assigned.
- L-malate [extracellular] <=> L-malate [periplasm]. (S)-malate(2-) diffusion extracellular to periplasm, no gene assigned.
- H+ [periplasm] + L-malate [periplasm] <=> H+ [cytoplasm] + L-malate [cytoplasm]. L-malate reversible transport via proton symport, periplasmatic, no gene assigned.
- D-Mannose [extracellular] <=> D-Mannose [periplasm]. D-Mannose diffusion extracellular to periplasm, no gene assigned.
- D-Mannose [periplasm] + Phosphoenolpyruvate [cytoplasm] => D-Mannose 6-phosphate [cytoplasm] + Pyruvate [cytoplasm]. D-mannose transport via PEP:Pyr PTS, periplasmatic, no gene assigned.
- L-methionyl-L-alanine [extracellular] <=> L-methionyl-L-alanine [periplasm]. L-methionyl-L-alanine diffusion extracellular to periplasm, no gene assigned.
- ATP [cytoplasm] + H2O [cytoplasm] + L-methionyl-L-alanine [periplasm] => ADP [cytoplasm] + H+ [cytoplasm] + L-methionyl-L-alanine [cytoplasm] + phosphate [cytoplasm]. L-methionyl-L-alanine transport via ABC system, periplasmatic, no gene assigned.
- L-methionine-R-sulfoxide [extracellular] <=> L-methionine-R-sulfoxide [periplasm]. L-methionine-R-sulfoxide diffusion extracellular to periplasm, no gene assigned.
- ATP [cytoplasm] + H2O [cytoplasm] + L-methionine-R-sulfoxide [periplasm] => ADP [cytoplasm] + H+ [cytoplasm] + L-methionine-R-sulfoxide [cytoplasm] + phosphate [cytoplasm]. L-methionine R-oxide transport via ABC system, periplasmatic, no gene assigned.
- L-Methionine Sulfoxide [extracellular] <=> L-Methionine Sulfoxide [periplasm]. L-Methionine Sulfoxide diffusion extracellular to periplasm, no gene assigned.
- ATP [cytoplasm] + H2O [cytoplasm] + L-Methionine Sulfoxide [periplasm] => ADP [cytoplasm] + H+ [cytoplasm] + L-Methionine Sulfoxide [cytoplasm] + phosphate [cytoplasm]. L-methionine S-oxide transport via ABC system, periplasmatic, no gene assigned.
- D-Methionine [extracellular] <=> D-Methionine [periplasm]. D-Methionine diffusion extracellular to periplasm, no gene assigned.
- ATP [cytoplasm] + H2O [cytoplasm] + D-Methionine [periplasm] => ADP [cytoplasm] + H+ [cytoplasm] + D-Methionine [cytoplasm] + phosphate [cytoplasm]. D-methionine transport via ABC system, periplasmatic, no gene assigned.
- L-methionine [extracellular] <=> L-methionine [periplasm]. L-methionine diffusion extracellular to periplasm, no gene assigned.
- ATP [cytoplasm] + H2O [cytoplasm] + L-methionine [periplasm] => ADP [cytoplasm] + H+ [cytoplasm] + L-methionine [cytoplasm] + phosphate [cytoplasm]. L-methionine transport via ABC system, periplasmatic, no gene assigned.
- magnesium [extracellular] <=> magnesium [periplasm]. magnesium diffusion extracellular to periplasm, no gene assigned.
- ATP [cytoplasm] + H2O [cytoplasm] + magnesium [periplasm] => ADP [cytoplasm] + H+ [cytoplasm] + magnesium [cytoplasm] + phosphate [cytoplasm]. magnesium transport via ABC system, periplasmatic, no gene assigned.
- Mn2+ [extracellular] <=> Mn2+ [periplasm]. Mn2+ diffusion extracellular to periplasm, no gene assigned.
- H+ [periplasm] + Mn2+ [periplasm] => H+ [cytoplasm] + Mn2+ [cytoplasm]. manganese transport in via proton symport, periplasmatic, no gene assigned.
- D-Mannitol [extracellular] <=> D-Mannitol [periplasm]. D-Mannitol diffusion extracellular to periplasm, no gene assigned.
- D-Mannitol [periplasm] + Phosphoenolpyruvate [cytoplasm] => D-Mannitol 1-phosphate [cytoplasm] + Pyruvate [cytoplasm]. mannitol transport via PEP:Pyr PTS, periplasmatic, no gene assigned.
- 3-(n-Morpholino)Propanesulfonic Acid [extracellular] <=> 3-(n-Morpholino)Propanesulfonic Acid [periplasm]. 3-(n-Morpholino)Propanesulfonic Acid diffusion extracellular to periplasm, no gene assigned.
- ATP [cytoplasm] + H2O [cytoplasm] + 3-(n-Morpholino)Propanesulfonic Acid [periplasm] => ADP [cytoplasm] + H+ [cytoplasm] + 3-(n-Morpholino)Propanesulfonic Acid [cytoplasm] + phosphate [cytoplasm]. MOPS transport via ABC system, periplasmatic, no gene assigned.
- Menaquinone 7 [extracellular] <=> Menaquinone 7 [periplasm]. Menaquinone 7 diffusion extracellular to periplasm, no gene assigned.
- Menaquinone 7 [periplasm] => Menaquinone 7 [cytoplasm]. Menaquinone secretion (menaquinone 7), periplasmatic, no gene assigned.
- methanesulfonate [extracellular] <=> methanesulfonate [periplasm]. methanesulfonate diffusion extracellular to periplasm, no gene assigned.
- ATP [cytoplasm] + H2O [cytoplasm] + methanesulfonate [periplasm] => ADP [cytoplasm] + H+ [cytoplasm] + methanesulfonate [cytoplasm] + phosphate [cytoplasm]. methanesulfonate transport via ABC system (periplasm), periplasmatic, no gene assigned.
- Nitrous oxide [extracellular] <=> Nitrous oxide [periplasm]. Nitrous oxide diffusion extracellular to periplasm, no gene assigned.
- Sodium [extracellular] <=> Sodium [periplasm]. Sodium diffusion extracellular to periplasm, no gene assigned.
- H+ [periplasm] + Sodium [cytoplasm] <=> H+ [cytoplasm] + Sodium [periplasm]. Sodium Proton Antiporter (H:Na Is 1:1), periplasmatic, no gene assigned.
- Ammonium [periplasm] <=> Ammonium [cytoplasm]. Transport of Ammonium ion, periplasmatic, no gene assigned.
- Ammonium [extracellular] <=> Ammonium [periplasm]. Ammonium diffusion extracellular to periplasm, no gene assigned.
- Nitric oxide [extracellular] <=> Nitric oxide [periplasm]. Nitric oxide diffusion extracellular to periplasm, no gene assigned.
- O2 [periplasm] => O2 [cytoplasm]. O2 transport in via diffusion, periplasmatic, no gene assigned.
- O2 [extracellular] <=> O2 [periplasm]. O2 diffusion extracellular to periplasm, no gene assigned.
- oxalate(2-) [cytoplasm] => oxalate(2-) [periplasm]. Oxalate secretion by diffusion, periplasmatic, no gene assigned.
- oxalate(2-) [extracellular] <=> oxalate(2-) [periplasm]. oxalate(2-) diffusion extracellular to periplasm, no gene assigned.
- Lead [extracellular] <=> Lead [periplasm]. Lead diffusion extracellular to periplasm, no gene assigned.
- ATP [cytoplasm] + H2O [cytoplasm] + Lead [cytoplasm] => ADP [cytoplasm] + H+ [cytoplasm] + Lead [periplasm] + phosphate [cytoplasm]. Lead (Pb+2) ABC transporter, periplasmatic, no gene assigned.
- Protoheme [extracellular] <=> Protoheme [periplasm]. Protoheme diffusion extracellular to periplasm, no gene assigned.
- ATP [cytoplasm] + H2O [cytoplasm] + Protoheme [periplasm] => ADP [cytoplasm] + H+ [cytoplasm] + Protoheme [cytoplasm] + phosphate [cytoplasm]. Heme transport via ABC system, periplasmatic, no gene assigned.
- L-phenylalanine [extracellular] <=> L-phenylalanine [periplasm]. L-phenylalanine diffusion extracellular to periplasm, no gene assigned.
- H+ [periplasm] + L-phenylalanine [periplasm] <=> H+ [cytoplasm] + L-phenylalanine [cytoplasm]. L-phenylalanine reversible transport via proton symport, periplasmatic, no gene assigned.
- ATP [cytoplasm] + H2O [cytoplasm] + phosphate [periplasm] => ADP [cytoplasm] + H+ [cytoplasm] + 2 phosphate [cytoplasm]. phosphate transport via ABC system, periplasmatic, no gene assigned.
- 3 Sodium [periplasm] + phosphate [periplasm] => 3 Sodium [cytoplasm] + phosphate [cytoplasm]. PIt7ir, periplasmatic, no gene assigned.
- phosphate [extracellular] <=> phosphate [periplasm]. hydrogenphosphate diffusion extracellular to periplasm, no gene assigned.
- (R)-Pantothenate [extracellular] <=> (R)-Pantothenate [periplasm]. (R)-Pantothenate diffusion extracellular to periplasm, no gene assigned.
- Sodium [periplasm] + (R)-Pantothenate [periplasm] => Sodium [cytoplasm] + (R)-Pantothenate [cytoplasm]. Pantothenate sodium symporter, periplasmatic, no gene assigned.
- H+ [cytoplasm] + Propionate [cytoplasm] <=> H+ [periplasm] + Propionate [periplasm]. Propionate transport via proton symport reversible, periplasmatic, no gene assigned.
- Propionate [extracellular] <=> Propionate [periplasm]. propionate diffusion extracellular to periplasm, no gene assigned.
- L-proline [extracellular] <=> L-proline [periplasm]. L-proline diffusion extracellular to periplasm, no gene assigned.
- L-proline [periplasm] <=> L-proline [cytoplasm]. Transport of Proline via Pat4, periplasmatic, no gene assigned.
- ATP [cytoplasm] + H2O [cytoplasm] + L-proline [periplasm] => ADP [cytoplasm] + H+ [cytoplasm] + phosphate [cytoplasm] + L-proline [cytoplasm]. L-proline transport via ABC system, periplasmatic, no gene assigned.
- H+ [periplasm] + L-proline [periplasm] => H+ [cytoplasm] + L-proline [cytoplasm]. L proline transport in via proton symport, periplasmatic, no gene assigned.
- Sodium [periplasm] + L-proline [periplasm] => Sodium [cytoplasm] + L-proline [cytoplasm]. Na+/Proline-L Symporter, periplasmatic, no gene assigned.
- Putrescine [extracellular] <=> Putrescine [periplasm]. Putrescine diffusion extracellular to periplasm, no gene assigned.
- ATP [cytoplasm] + H2O [cytoplasm] + Putrescine [periplasm] => ADP [cytoplasm] + H+ [cytoplasm] + phosphate [cytoplasm] + Putrescine [cytoplasm]. Putrescine-ABC transport, periplasmatic (EC 3.6.3.31), no gene assigned.
- Pyruvate [extracellular] <=> Pyruvate [periplasm]. pyruvate diffusion extracellular to periplasm, no gene assigned.
- Salicin [extracellular] <=> Salicin [periplasm]. Salicin diffusion extracellular to periplasm, no gene assigned.
- Phosphoenolpyruvate [cytoplasm] + Salicin [periplasm] => Pyruvate [cytoplasm] + Salicin 6-phosphate [cytoplasm]. salicin transport via PEP:Pyr PTS, periplasmatic, no gene assigned.
- D-glucitol [extracellular] <=> D-glucitol [periplasm]. D-glucitol diffusion extracellular to periplasm, no gene assigned.
- Phosphoenolpyruvate [cytoplasm] + D-glucitol [periplasm] => Pyruvate [cytoplasm] + D-Sorbitol 6-phosphate [cytoplasm]. D sorbitol transport via PEPPyr PTS, periplasmatic, no gene assigned.
- L-serine [extracellular] <=> L-serine [periplasm]. L-serine diffusion extracellular to periplasm, no gene assigned.
- H+ [periplasm] + L-serine [periplasm] <=> H+ [cytoplasm] + L-serine [cytoplasm]. L-serine reversible transport via proton symport, periplasmatic, no gene assigned.
- Siroheme [extracellular] <=> Siroheme [periplasm]. Siroheme diffusion extracellular to periplasm, no gene assigned.
- ATP [cytoplasm] + H2O [cytoplasm] + Siroheme [periplasm] => ADP [cytoplasm] + H+ [cytoplasm] + phosphate [cytoplasm] + Siroheme [cytoplasm]. Siroheme transport via ABC system, periplasmatic, no gene assigned.
- sulfate [extracellular] <=> sulfate [periplasm]. sulfate diffusion extracellular to periplasm, no gene assigned.
- H+ [periplasm] + sulfate [periplasm] <=> H+ [cytoplasm] + sulfate [cytoplasm]. sulfate transport in via proton symport, periplasmatic, no gene assigned.
- ATP [cytoplasm] + H2O [cytoplasm] + sulfate [periplasm] => ADP [cytoplasm] + H+ [cytoplasm] + phosphate [cytoplasm] + sulfate [cytoplasm]. sulfate transport via ABC system, periplasmatic (EC 3.6.3.25), no gene assigned.
- Spermidine [extracellular] <=> Spermidine [periplasm]. Spermidine diffusion extracellular to periplasm, no gene assigned.
- ATP [cytoplasm] + H2O [cytoplasm] + Spermidine [periplasm] => ADP [cytoplasm] + H+ [cytoplasm] + phosphate [cytoplasm] + Spermidine [cytoplasm]. spermidine transport via ABC system, periplasmatic (EC 3.6.3.31), no gene assigned.
- Succinate [extracellular] <=> Succinate [periplasm]. Succinate diffusion extracellular to periplasm, no gene assigned.
- H+ [periplasm] + Succinate [periplasm] <=> H+ [cytoplasm] + Succinate [cytoplasm]. succinate transport via proton symport, periplasmatic, no gene assigned.
- Sucrose [extracellular] <=> Sucrose [periplasm]. Sucrose diffusion extracellular to periplasm, no gene assigned.
- Phosphoenolpyruvate [cytoplasm] + Sucrose [periplasm] => Pyruvate [cytoplasm] + Sucrose 6-phosphate [cytoplasm]. sucrose transport via PEP:Pyr PTS, periplasmatic, no gene assigned.
- sulfoacetate [extracellular] <=> sulfoacetate [periplasm]. sulfoacetate diffusion extracellular to periplasm, no gene assigned.
- ATP [cytoplasm] + H2O [cytoplasm] + sulfoacetate [periplasm] => ADP [cytoplasm] + H+ [cytoplasm] + phosphate [cytoplasm] + sulfoacetate [cytoplasm]. sulfoacetate transport via ABC system, periplasmatic, no gene assigned.
- Taurine [extracellular] <=> Taurine [periplasm]. Taurine diffusion extracellular to periplasm, no gene assigned.
- ATP [cytoplasm] + H2O [cytoplasm] + Taurine [periplasm] => ADP [cytoplasm] + H+ [cytoplasm] + phosphate [cytoplasm] + Taurine [cytoplasm]. taurine transport via ABC system, periplasmatic (EC 3.6.3.36), no gene assigned.
- Trimethylamine N-oxide [extracellular] <=> Trimethylamine N-oxide [periplasm]. Trimethylamine N-oxide diffusion extracellular to periplasm, no gene assigned.
- trimethylamine [extracellular] <=> trimethylamine [periplasm]. trimethylamine diffusion extracellular to periplasm, no gene assigned.
- Trehalose [extracellular] <=> Trehalose [periplasm]. Trehalose diffusion extracellular to periplasm, no gene assigned.
- Phosphoenolpyruvate [cytoplasm] + Trehalose [periplasm] => Pyruvate [cytoplasm] + alpha,alpha-Trehalose 6-phosphate [cytoplasm]. trehalose transport via PEP:Pyr PTS, periplasmatic (EC 2.7.1.69), no gene assigned.
- thiosulfate(2-) [extracellular] <=> thiosulfate(2-) [periplasm]. thiosulfate(2-) diffusion extracellular to periplasm, no gene assigned.
- ATP [cytoplasm] + H2O [cytoplasm] + thiosulfate(2-) [periplasm] => ADP [cytoplasm] + H+ [cytoplasm] + phosphate [cytoplasm] + thiosulfate(2-) [cytoplasm]. thiosulfate transport via ABC system, periplasmatic (EC 3.6.3.25), no gene assigned.
- L-tyrosine [extracellular] <=> L-tyrosine [periplasm]. L-tyrosine diffusion extracellular to periplasm, no gene assigned.
- H+ [periplasm] + L-tyrosine [periplasm] <=> H+ [cytoplasm] + L-tyrosine [cytoplasm]. L-tyrosine reversible transport via proton symport, periplasmatic, no gene assigned.
- uracil [extracellular] <=> uracil [periplasm]. uracil diffusion extracellular to periplasm, no gene assigned.
- H+ [periplasm] + uracil [periplasm] <=> H+ [cytoplasm] + uracil [cytoplasm]. uracil transport in via proton symport reversible, periplasmatic, no gene assigned.
- L-valine [extracellular] <=> L-valine [periplasm]. L-valine diffusion extracellular to periplasm, no gene assigned.
- ATP [cytoplasm] + H2O [cytoplasm] + L-valine [periplasm] => ADP [cytoplasm] + H+ [cytoplasm] + phosphate [cytoplasm] + L-valine [cytoplasm]. L-valine transport via ABC system, periplasmatic, no gene assigned.
- H+ [periplasm] + L-valine [periplasm] <=> H+ [cytoplasm] + L-valine [cytoplasm]. L-valine reversible transport via proton symport, periplasmatic, no gene assigned.
- Zinc [extracellular] <=> Zinc [periplasm]. Zinc diffusion extracellular to periplasm, no gene assigned.
- ATP [cytoplasm] + H2O [cytoplasm] + Zinc [periplasm] => ADP [cytoplasm] + H+ [cytoplasm] + phosphate [cytoplasm] + Zinc [cytoplasm]. zinc transport via ABC system, periplasmatic (EC 3.6.3.5), no gene assigned.